Clusters of the STRING functional association network
Organism: Oryza barthii

Mixed, incl. Wound-induced protein, and CRIB domain: A0A0D3F109, A0A0D3G1Z4, A0A0D3GHS0, A0A0D3GJZ0, A0A0D3HUD2
Mixed, incl. VQ motif-containing protein 8/17/18/20/21/25, and Wound-induced protein: A0A0D3G1C7, A0A0D3GWY4, A0A0D3H4F8, A0A0D3H8Y6, A0A0D3HLZ7
Mixed, incl. Protein of unknown function DUF1639, and Wound-induced protein: A0A0D3F630, A0A0D3FPU9, A0A0D3G028, A0A0D3GAI1, A0A0D3GRJ4, A0A0D3HE17
Defensin, plant, and Domain of unknown function DUF630: A0A0D3FDD3, A0A0D3G3T0, A0A0D3G8B5, A0A0D3H0I1, A0A0D3H4J7
Mostly uncharacterized, incl. Uncharacterized protein At1g65710-like, and Uncharacterized protein At4g22758-like: A0A0D3F1Q2, A0A0D3F5V3, A0A0D3FDM0, A0A0D3FHI3, A0A0D3FY73, A0A0D3G8D9, A0A0D3GBF7, A0A0D3H1H2, A0A0D3H8Q6, A0A0D3HMT2, A0A0D3HV18
Mixed, incl. Uncharacterized protein At1g65710-like, and Uncharacterized protein At4g22758-like: A0A0D3F5V3, A0A0D3FDM0, A0A0D3FY73, A0A0D3H1H2, A0A0D3H8Q6, A0A0D3HV18
Mixed, incl. Arabinogalactan peptide, and VQ motif-containing protein 15/22: A0A0D3EQ64, A0A0D3ES19, A0A0D3F260, A0A0D3FY20, A0A0D3FYL7, A0A0D3G151, A0A0D3G4K3, A0A0D3H7W5, A0A0D3HDW5, A0A0D3HHR7, A0A0D3HMI8
Mixed, incl. VQ motif-containing protein 15/22, and Chalcone synthase activity: A0A0D3ES19, A0A0D3FYL7, A0A0D3H7W5, A0A0D3HHR7, A0A0D3HMI8
Mixed, incl. Mitotic-spindle organizing protein 1, and F-box-like: A0A0D3F2Y9, A0A0D3F6R4, A0A0D3FK68, A0A0D3GX45, A0A0D3GX79, A0A0D3HP96
Mixed, incl. Negative regulation of ATP-dependent activity, and LysM domain receptor kinase CERK1/LYK3-like: A0A0D3EK88, A0A0D3ETU6, A0A0D3EUI6, A0A0D3F1B7, A0A0D3FB11, A0A0D3GBQ3, A0A0D3GJY5, A0A0D3GYX8, A0A0D3H365, A0A0D3HS36
Mixed, incl. Cellular copper ion homeostasis, and Defensin, plant: A0A0D3EUI6, A0A0D3F1B7, A0A0D3GJY5, A0A0D3GYX8, A0A0D3HS36
Mixed, incl. Zeta toxin, and Tetraspani, plant: A0A0D3EKA8, A0A0D3EPY7, A0A0D3ERQ5, A0A0D3EU49, A0A0D3EUN6, A0A0D3EUP8, A0A0D3F324, A0A0D3FBY4, A0A0D3FCJ7, A0A0D3FDV2, A0A0D3FLH9, A0A0D3FLZ6, A0A0D3FVH1, A0A0D3G0B3, A0A0D3G9K4, A0A0D3GBI0, A0A0D3GGN3, A0A0D3GH51, A0A0D3GH75, A0A0D3GI18, A0A0D3GL59, A0A0D3H0T3, A0A0D3H1Y7, A0A0D3HE22, A0A0D3HG82, A0A0D3HLT9, A0A0D3HTV3
Mixed, incl. Zeta toxin, and TMEM33/Pom33 family: A0A0D3EKA8, A0A0D3ERQ5, A0A0D3EU49, A0A0D3EUN6, A0A0D3EUP8, A0A0D3F324, A0A0D3FCJ7, A0A0D3FDV2, A0A0D3FLH9, A0A0D3FLZ6, A0A0D3G9K4, A0A0D3GBI0, A0A0D3GH51, A0A0D3GL59, A0A0D3HG82
Mixed, incl. Zeta toxin, and Megasporogenesis: A0A0D3EKA8, A0A0D3ERQ5, A0A0D3EUN6, A0A0D3EUP8, A0A0D3FCJ7, A0A0D3FLZ6, A0A0D3G9K4, A0A0D3GH51, A0A0D3GL59, A0A0D3HG82
Mixed, incl. Mature ribosome assembly, and Heat shock protein DnaJ, cysteine-rich domain superfamily: A0A0D3EKA8, A0A0D3ERQ5, A0A0D3EUP8, A0A0D3FLZ6, A0A0D3GL59
Mixed, incl. Tetraspani, plant, and F-box protein FBS1-like: A0A0D3FBY4, A0A0D3FVH1, A0A0D3G0B3, A0A0D3GGN3, A0A0D3GH75, A0A0D3GI18, A0A0D3H0T3, A0A0D3H1Y7, A0A0D3HE22, A0A0D3HLT9, A0A0D3HTV3
Mixed, incl. Response to photooxidative stress, and Shugoshin, plant: A0A0D3EJR2, A0A0D3EN85, A0A0D3ENF1, A0A0D3EYS1, A0A0D3F312, A0A0D3F8K8, A0A0D3FBN3, A0A0D3FM44, A0A0D3FS90, A0A0D3FSB5, A0A0D3FSE5, A0A0D3FSF0, A0A0D3FT31, A0A0D3FT70, A0A0D3FU62, A0A0D3G3U5, A0A0D3G4U8, A0A0D3GAD8, A0A0D3GAZ5, A0A0D3GBC9, A0A0D3GHK5, A0A0D3GM40, A0A0D3GMY9, A0A0D3GMZ0, A0A0D3GRT9, A0A0D3GW74, A0A0D3GX70, A0A0D3H078, A0A0D3H5H6, A0A0D3HBD0, A0A0D3HBV5, A0A0D3HEC8, A0A0D3HJS9, A0A0D3HNM1, A0A0D3HPB4, A0A0D3HPH4, A0A0D3HRI2
Mixed, incl. F-box protein FBS1-like, and BTB/Kelch-associated: A0A0D3FBY4, A0A0D3G0B3, A0A0D3GH75, A0A0D3H1Y7, A0A0D3HE22
Mixed, incl. Response to photooxidative stress, and Shugoshin, plant: A0A0D3EN85, A0A0D3ENF1, A0A0D3F312, A0A0D3F8K8, A0A0D3FBN3, A0A0D3FM44, A0A0D3FS90, A0A0D3FSB5, A0A0D3FSE5, A0A0D3FT31, A0A0D3G3U5, A0A0D3GAD8, A0A0D3GBC9, A0A0D3GHK5, A0A0D3GM40, A0A0D3GMY9, A0A0D3GMZ0, A0A0D3GRT9, A0A0D3GW74, A0A0D3H5H6, A0A0D3HBD0, A0A0D3HEC8, A0A0D3HJS9, A0A0D3HNM1, A0A0D3HPB4, A0A0D3HPH4
Mixed, incl. Domain of unknown function (DUF4535), and Complex1_LYR-like: A0A0D3EKE9, A0A0D3F823, A0A0D3F8N1, A0A0D3FJG6, A0A0D3FRU4, A0A0D3FRU5, A0A0D3G2L3, A0A0D3G3X8, A0A0D3G6U9, A0A0D3GCY5, A0A0D3GP06, A0A0D3GPE7, A0A0D3HA12
Domain of unknown function (DUF4535), and DYW domain: A0A0D3FJG6, A0A0D3FRU4, A0A0D3FRU5, A0A0D3G2L3, A0A0D3G3X8, A0A0D3GP06, A0A0D3HA12
Mixed, incl. Shugoshin, plant, and Response to photooxidative stress: A0A0D3EN85, A0A0D3F8K8, A0A0D3FBN3, A0A0D3FM44, A0A0D3FSE5, A0A0D3FT31, A0A0D3GBC9, A0A0D3GHK5, A0A0D3GM40, A0A0D3GMY9, A0A0D3GMZ0, A0A0D3GW74, A0A0D3HJS9
Mixed, incl. Complex1_LYR-like, and Domain of unknown function DUF641, plant: A0A0D3EKE9, A0A0D3F823, A0A0D3F8N1, A0A0D3G6U9, A0A0D3GCY5, A0A0D3GPE7
Mixed, incl. Shugoshin, plant, and Alpha-Amylase Inhibitors (AAI), Lipid Transfer (LT) and Seed Storage (SS) Protein: A0A0D3F8K8, A0A0D3FBN3, A0A0D3FM44, A0A0D3GHK5, A0A0D3GMY9, A0A0D3HJS9
Mixed, incl. tRNA dihydrouridine synthesis, and NADH dehydrogenase complex: A0A0D3EM89, A0A0D3ESV7, A0A0D3FB96, A0A0D3FNP1, A0A0D3G3U2, A0A0D3G9T7, A0A0D3GHA8, A0A0D3GHB2, A0A0D3GPE9, A0A0D3HCR0, A0A0D3HET5
Mixed, incl. NADH dehydrogenase complex: A0A0D3EM89, A0A0D3ESV7, A0A0D3G9T7, A0A0D3GHA8, A0A0D3GHB2
ACT domain, and Phosphoglycerate mutase family: A0A0D3F6D6, A0A0D3FJS3, A0A0D3FL17, A0A0D3FRS2, A0A0D3G7I1
Mixed, incl. Sulfotransferase domain, and Dimerisation domain: A0A0D3EU32, A0A0D3FIB1, A0A0D3FPC8, A0A0D3G1Q3, A0A0D3GKP4, A0A0D3H242, A0A0D3H877, A0A0D3H881, A0A0D3HGK1, A0A0D3HKX7, A0A0D3HLH4, A0A0D3HQ86
Dimerisation domain, and S-glycoside metabolic process: A0A0D3EU32, A0A0D3FPC8, A0A0D3G1Q3, A0A0D3HGK1, A0A0D3HKX7
Mixed, incl. Sugar transport, and X8 domain: A0A0D3FIB1, A0A0D3GKP4, A0A0D3H877, A0A0D3H881, A0A0D3HQ86
Mixed, incl. B3 domain-containing transcription factor LEC2-like, and SBP domain: A0A0D3EJF2, A0A0D3ER37, A0A0D3ET93, A0A0D3EWW7, A0A0D3EY00, A0A0D3EY69, A0A0D3F252, A0A0D3F6R5, A0A0D3F874, A0A0D3F9T0, A0A0D3FAK4, A0A0D3FBF3, A0A0D3FC68, A0A0D3FCQ0, A0A0D3FDG4, A0A0D3FJV1, A0A0D3FLY6, A0A0D3FTT7, A0A0D3FYG3, A0A0D3FYP4, A0A0D3G140, A0A0D3G1P2, A0A0D3G1P3, A0A0D3G7W6, A0A0D3G8H1, A0A0D3GEU6, A0A0D3GJ58, A0A0D3GJH7, A0A0D3GJL7, A0A0D3GL60, A0A0D3GRD9, A0A0D3GRP8, A0A0D3GTA3, A0A0D3GVE8, A0A0D3GW67, A0A0D3GWS9, A0A0D3GX55, A0A0D3GYU1, A0A0D3H2A0, A0A0D3H2F0, A0A0D3H341, A0A0D3H3P3, A0A0D3H4Q4, A0A0D3H6P2, A0A0D3HDV3, A0A0D3HIE5, A0A0D3HRM6, A0A0D3HU67, A0A0D3HUG3
Mixed, incl. SBP domain, and B3 domain-containing transcription factor LEC2-like: A0A0D3ER37, A0A0D3ET93, A0A0D3EY00, A0A0D3F6R5, A0A0D3F9T0, A0A0D3FCQ0, A0A0D3FLY6, A0A0D3FTT7, A0A0D3FYP4, A0A0D3G140, A0A0D3G1P2, A0A0D3G1P3, A0A0D3G7W6, A0A0D3GJH7, A0A0D3GJL7, A0A0D3GRD9, A0A0D3GVE8, A0A0D3GX55, A0A0D3H341, A0A0D3HIE5, A0A0D3HU67
Mixed, incl. SBP domain, and B3 domain-containing transcription factor LEC2-like: A0A0D3ET93, A0A0D3EY00, A0A0D3F6R5, A0A0D3F9T0, A0A0D3FCQ0, A0A0D3FTT7, A0A0D3FYP4, A0A0D3G140, A0A0D3G7W6, A0A0D3GJH7, A0A0D3GVE8, A0A0D3GX55, A0A0D3HIE5
Mixed, incl. PDDEXK-like family of unknown function, and SBP domain: A0A0D3ET93, A0A0D3F6R5, A0A0D3F9T0, A0A0D3G7W6, A0A0D3GJH7
Mixed, incl. UHRF1/2-like, and SBP domain: A0A0D3EY00, A0A0D3FCQ0, A0A0D3FTT7, A0A0D3FYP4, A0A0D3GX55, A0A0D3HIE5
Mixed, incl. B3 domain-containing transcription factor LEC2-like, and Glycolipid transfer protein domain: A0A0D3ER37, A0A0D3FLY6, A0A0D3G1P2, A0A0D3G1P3, A0A0D3GRD9, A0A0D3H341, A0A0D3HU67
Mostly uncharacterized, incl. Transcription factor ILR3-like, and NADH-ubiquinone reductase complex 1 MLRQ subunit: A0A0D3EJF2, A0A0D3EWW7, A0A0D3EY69, A0A0D3F252, A0A0D3F874, A0A0D3FC68, A0A0D3FDG4, A0A0D3FJV1, A0A0D3FYG3, A0A0D3G8H1, A0A0D3GEU6, A0A0D3GJ58, A0A0D3GL60, A0A0D3GRP8, A0A0D3GTA3, A0A0D3GW67, A0A0D3GWS9, A0A0D3GYU1, A0A0D3H2A0, A0A0D3H3P3, A0A0D3H4Q4, A0A0D3H6P2, A0A0D3HRM6
Mixed, incl. Transcription factor ILR3-like, and B3 domain-containing transcription factor LEC2-like: A0A0D3EJF2, A0A0D3EWW7, A0A0D3F252, A0A0D3FC68, A0A0D3FDG4, A0A0D3FJV1, A0A0D3G8H1, A0A0D3GJ58, A0A0D3GRP8, A0A0D3GW67, A0A0D3GWS9, A0A0D3GYU1, A0A0D3H2A0, A0A0D3H3P3, A0A0D3H4Q4, A0A0D3H6P2, A0A0D3HRM6
Mixed, incl. Transcription factor ILR3-like, and CUE domain: A0A0D3FDG4, A0A0D3G8H1, A0A0D3GJ58, A0A0D3GRP8, A0A0D3GW67, A0A0D3GWS9, A0A0D3H3P3, A0A0D3H4Q4, A0A0D3H6P2, A0A0D3HRM6
Mixed, incl. CUE domain, and Transcription factor ILR3-like: A0A0D3FDG4, A0A0D3GJ58, A0A0D3GRP8, A0A0D3GW67, A0A0D3H4Q4
